Organism: Dyella solisilvae. Proteins placed by automatic annotation (unreviewed entries).

Sub-pathway: N-formimidoyl-L-glutamate from L-histidine
Step 2 of 3: urocanate hydratase (EC 4.2.1.49). Genes: hutU (DVT68_14205, A0A370K6F7)
  4-imidazolone-5-propanoate = trans-urocanate + H2O [RHEA:13101]
Step 3 of 3: imidazolonepropionase (EC 3.5.2.7). Genes: hutI (DVT68_14105, A0A370K6D5)
  4-imidazolone-5-propanoate + H2O = N-formimidoyl-L-glutamate [RHEA:23660]

Pathway: L-histidine degradation into L-glutamate (amino-acid degradation) in Dyella solisilvae.
